Pathway: Butanoate metabolism - Pseudoalteromonas shioyasakiensis
KEGG pathway psho00650
Organism: Pseudoalteromonas shioyasakiensis (Prokaryotes > Bacteria > other Gammaproteobacteria > Pseudoalteromonas)
Derived from the reference map by orthology, which does not show that the pathway is active here.
Class: Metabolism > Carbohydrate metabolism

Ketone body biosynthesis, acetyl-CoA => acetoacetate/3-hydroxybutyrate/acetone (module M00088, partly present):
1. Acetyl-CoA <=> Acetoacetyl-CoA. 2 Acetyl-CoA <=> CoA + Acetoacetyl-CoA (R00238, EC 2.3.1.9). Catalysed by acetyl-CoA C-acetyltransferase: KQ246_05720.
2. Acetoacetyl-CoA + Acetyl-CoA => (S)-3-Hydroxy-3-methylglutaryl-CoA. Reaction R01978. No gene is listed for this step.
3. (S)-3-Hydroxy-3-methylglutaryl-CoA => Acetoacetate + Acetyl-CoA. (S)-3-Hydroxy-3-methylglutaryl-CoA <=> Acetyl-CoA + Acetoacetate (R01360, EC 4.1.3.4). Catalysed by hydroxymethylglutaryl-CoA lyase: KQ246_05750.
4. Acetoacetate <=> (R)-3-Hydroxybutanoate. (R)-3-Hydroxybutanoate + NAD+ <=> Acetoacetate + NADH + H+ (R01361, EC 1.1.1.30). Catalysed by 3-hydroxybutyrate dehydrogenase: KQ246_13665.
5. From the product of step 3: Acetoacetate => Acetone. Reaction R01366. No gene is listed for this step.

Further reactions:
- Succinate semialdehyde => Succinate. Succinate semialdehyde + NAD+ + H2O <=> Succinate + NADH + H+ (R00713, EC 1.2.1.16). Catalysed by succinate-semialdehyde dehydrogenase / glutarate-semialdehyde dehydrogenase: KQ246_00675.
- Succinate semialdehyde => Succinate. Succinate semialdehyde + NADP+ + H2O <=> Succinate + NADPH + H+ (R00714, EC 1.2.1.16, 1.2.1.79). Catalysed by succinate-semialdehyde dehydrogenase / glutarate-semialdehyde dehydrogenase: KQ246_00675.
- Acetoacetate <=> Acetoacetyl-CoA. Succinyl-CoA + Acetoacetate <=> Succinate + Acetoacetyl-CoA (R00410, EC 2.8.3.5). Catalysed by 3-oxoacid CoA-transferase subunit A: KQ246_13660; 3-oxoacid CoA-transferase subunit B: KQ246_13655, KQ246_05760.
- Succinate <=> Fumarate. Quinone + Succinate <=> Hydroquinone + Fumarate (R02164, EC 1.3.5.1). Catalysed by succinate dehydrogenase flavoprotein subunit: sdhA (KQ246_06015); succinate dehydrogenase cytochrome b subunit: sdhC (KQ246_06025); succinate dehydrogenase membrane anchor subunit: sdhD (KQ246_06020).
- Pyruvate => (S)-2-Acetolactate. (S)-2-Acetolactate + CO2 <=> 2 Pyruvate (R00226, EC 2.2.1.6). Catalysed by acetolactate synthase I/II/III large subunit: KQ246_15985; acetolactate synthase I/III small subunit: ilvN (KQ246_17625); acetolactate synthase II small subunit: ilvM (KQ246_15990).
- Crotonoyl-CoA <=> (S)-3-Hydroxybutanoyl-CoA. (S)-3-Hydroxybutanoyl-CoA <=> Crotonoyl-CoA + H2O (R03026, EC 4.2.1.17). Catalysed by 3-hydroxyacyl-CoA dehydrogenase / enoyl-CoA hydratase / 3-hydroxybutyryl-CoA epimerase: fadJ (KQ246_02350).
- (S)-3-Hydroxybutanoyl-CoA <=> Acetoacetyl-CoA. (S)-3-Hydroxybutanoyl-CoA + NAD+ <=> Acetoacetyl-CoA + NADH + H+ (R01975, EC 1.1.1.35). Catalysed by 3-hydroxyacyl-CoA dehydrogenase / enoyl-CoA hydratase / 3-hydroxybutyryl-CoA epimerase: fadJ.
- (S)-3-Hydroxybutanoyl-CoA <=> (R)-3-Hydroxybutanoyl-CoA (R03276, EC 5.1.2.3). Catalysed by 3-hydroxyacyl-CoA dehydrogenase / enoyl-CoA hydratase / 3-hydroxybutyryl-CoA epimerase: fadJ.
- Glutaconyl-1-CoA => Crotonoyl-CoA. Glutaconyl-1-CoA <=> Crotonoyl-CoA + CO2 (R03028, EC 1.3.8.6, 7.2.4.5). Catalysed by carboxybiotin decarboxylase: KQ246_10160.
